Organism: Thiopseudomonas alkaliphila. Proteins placed by automatic annotation (unreviewed entries).

Sub-pathway: glutaryl-CoA from L-lysine
Step 6 of 6: dihydrolipoyllysine-residue succinyltransferase (EC 2.3.1.61). Genes: AKN88_02740 (A0A0K1XCQ4)
  N(6)-[(R)-dihydrolipoyl]-L-lysyl-[protein] + succinyl-CoA = N(6)-[(R)-S(8)-succinyldihydrolipoyl]-L-lysyl-[protein] + CoA [RHEA:15213]

Pathway: L-lysine degradation via saccharopine pathway (amino-acid degradation) in Thiopseudomonas alkaliphila.
